Phospholipid metabolism in Roseibium hamelinense

Class: Lipid metabolism. Proteins placed by automatic annotation (unreviewed entries).

Member: acyl phosphate:glycerol-3-phosphate acyltransferase (EC 2.3.1.275). Genes: plsY (JM93_04105, A0A562SFQ1)
  an acyl phosphate + sn-glycerol 3-phosphate = a 1-acyl-sn-glycero-3-phosphate + phosphate [RHEA:34075]
Member: phosphate acyltransferase (EC 2.3.1.274). Genes: plsX (JM93_00165, A0A562TH08)
  a fatty acyl-[ACP] + phosphate = an acyl phosphate + holo-[ACP] [RHEA:42292]
